One subsystem of EMBL GEMs Thioalkalivibrio thiocyanoxidans ARh2, a genome-scale metabolic model of Thioalkalivibrio thiocyanoxidans ARh2: 11 reactions and 13 genes.
The model file names no subsystems; reactions are grouped by the subsystem or pathway that their identifiers have in BiGG, VMH, KEGG or MetaCyc, so a group may be only a fragment of its pathway.

1. Allantoate amidinohydrolase  reversible, EC 3.5.3.4
   Allantoate + H2O ⇌ (-)-Ureidoglycolate + Urea  (cytosol)
   Genes: WP_019623854.1

2. Phosphoribosylpyrophosphate synthetase, EC 2.7.6.1
   ATP + Alpha-D-Ribose 5-phosphate ⇌ AMP + H+ + 5-Phospho-alpha-D-ribose 1-diphosphate  (cytosol)
   Genes: WP_019623950.1 or WP_026278856.1

3. ATP phosphoribosyltransferase, EC 2.4.2.17
   ATP + 5-Phospho-alpha-D-ribose 1-diphosphate → Diphosphate + 1-(5-Phosphoribosyl)-ATP  (cytosol)
   Genes: WP_018865417.1

4. Phosphoribosyl-ATP pyrophosphatase, EC 3.6.1.31
   H2O + 1-(5-Phosphoribosyl)-ATP → H+ + Diphosphate + 1-(5-Phosphoribosyl)-AMP  (cytosol)
   Genes: WP_018863182.1 or WP_019623604.1

5. Phosphoribosyl-AMP cyclohydrolase, EC 3.5.4.19
   H2O + 1-(5-Phosphoribosyl)-AMP → 1-(5-Phosphoribosyl)-5-[(5-phosphoribosylamino)methylideneamino]imidazole-4-carboxamide  (cytosol)
   Genes: WP_019623604.1

6. 1-(5-phosphoribosyl)-5-[(5-phosphoribosylamino)methylideneamino)imidazole-4-carboxamide isomerase, EC 5.3.1.16
   1-(5-Phosphoribosyl)-5-[(5-phosphoribosylamino)methylideneamino]imidazole-4-carboxamide ⇌ 5-[(5-phospho-1-deoxyribulos-1-ylamino)methylideneamino]-1-(5-phosphoribosyl)imidazole-4-carboxamide  (cytosol)
   Genes: WP_018863184.1

7. Imidazole-glycerol-3-phosphate synthase, EC 4.1.3.-
   L-Glutamine + 5-[(5-phospho-1-deoxyribulos-1-ylamino)methylideneamino]-1-(5-phosphoribosyl)imidazole-4-carboxamide → 5-Amino-1-(5-Phospho-D-ribosyl)imidazole-4-carboxamide + D-erythro-1-(Imidazol-4-yl)glycerol 3-phosphate + L-Glutamate + H+  (cytosol)
   Genes: WP_018863183.1 and WP_019623785.1

8. Imidazoleglycerol-phosphate dehydratase, EC 4.2.1.19
   D-erythro-1-(Imidazol-4-yl)glycerol 3-phosphate → H2O + 3-(Imidazol-4-yl)-2-oxopropyl phosphate  (cytosol)
   Genes: WP_019623786.1

9. Histidinol-phosphate transaminase, EC 2.6.1.9
   L-Glutamate + 3-(Imidazol-4-yl)-2-oxopropyl phosphate → 2-Oxoglutarate + L-Histidinol phosphate  (cytosol)
   Genes: WP_019624685.1

10. Histidinol-phosphatase, EC 3.1.3.15
   H2O + L-Histidinol phosphate → L-Histidinol + Phosphate  (cytosol)
   Genes: WP_018864563.1

11. Histidinol dehydrogenase, EC 1.1.1.23
   H2O + L-Histidinol + 2 NAD+ → 3 H+ + L-Histidine + 2 NADH  (cytosol)
   Genes: WP_019624686.1

Genes: WP_019623854.1, WP_018865417.1, WP_019624686.1, WP_018864563.1, WP_019624685.1, WP_018863183.1, WP_019623785.1, WP_019623786.1, WP_019623604.1, WP_018863182.1, WP_018863184.1, WP_019623950.1, WP_026278856.1

Subsystem: Histidine metabolism